Organism: Danio rerio

Receptors in cell-cell communication lists:
1. anxa2b: listed by ConnectomeDB2025; inferred from the human pair; PMID 22677557
2. itgam.2: listed by ConnectomeDB2025; inferred from the human pair; PMID 22677557
3. lrp1ab: listed by ConnectomeDB2025; inferred from the human pair; PMID 1502153

Ligand: plat